Glycine cleavage in Janibacter indicus YFY001

Genome GCF_001889125.1 (Actinomycetota); 5 of 5 orthologous groups present.

- GcvP1, Glycine cleavage system protein P (pyridoxal-binding), N-terminal domain (COG0403; EC 1.4.4.2): ASJ30_RS07570 (WP_072624555.1, 966 aa)
- GcvP2, Glycine cleavage system protein P (pyridoxal-binding), C-terminal domain (COG1003; EC 1.4.4.2): ASJ30_RS07570 (WP_072624555.1, 966 aa)
- GcvT, Glycine cleavage system protein T (aminomethyltransferase) (COG0404; EC 2.1.2.10): ASJ30_RS06485 (WP_072624384.1, 368 aa)
- GcvH, Glycine cleavage system protein H (lipoate-binding) (COG0509): ASJ30_RS07545 (WP_072624552.1, 129 aa)
- Lpd, Dihydrolipoyl dehydrogenase (COG1249; EC 1.8.1.4): ASJ30_RS01310 (WP_072623513.1, 449 aa), ASJ30_RS01320 (WP_236953413.1, 485 aa), ASJ30_RS06475 (WP_072624382.1, 464 aa), ASJ30_RS10300 (WP_072625012.1, 465 aa), ASJ30_RS11235 (WP_072625164.1, 474 aa), ASJ30_RS11580 (WP_072625224.1, 471 aa), ASJ30_RS15640 (WP_094078857.1, 469 aa)
